Dekkera_bruxellensis (Yeast-Species-GEMs, originalModels): Reactions with no subsystem (part 8 of 11)
Organism: Brettanomyces bruxellensis
1737 reactions and 391 genes.

1217. phosphatidylethanolamine (1-16:0, 2-16:1) transport, ER membrane-lipid particle (r_3739)
   phosphatidylethanolamine (1-16:0, 2-16:1) [endoplasmic reticulum membrane] <=> phosphatidylethanolamine (1-16:0, 2-16:1) [lipid particle]

1218. phosphatidylethanolamine (1-16:0, 2-16:1) transport, Golgi membrane-ER membrane (r_3821)
   phosphatidylethanolamine (1-16:0, 2-16:1) [Golgi membrane] <=> phosphatidylethanolamine (1-16:0, 2-16:1) [endoplasmic reticulum membrane]
   Genes: DRS2

1219. phosphatidylethanolamine (1-16:0, 2-16:1) transport, vacuolar membrane-ER membrane (r_3853)
   phosphatidylethanolamine (1-16:0, 2-16:1) [vacuolar membrane] <=> phosphatidylethanolamine (1-16:0, 2-16:1) [endoplasmic reticulum membrane]

1220. phosphatidylethanolamine (1-16:0, 2-16:1) transport, ER membrane-cell envelope (r_3885)
   phosphatidylethanolamine (1-16:0, 2-16:1) [endoplasmic reticulum membrane] <=> phosphatidylethanolamine (1-16:0, 2-16:1) [cell envelope]
   Genes: DRS2

1221. phosphatidylethanolamine (1-16:1, 2-16:1) transport, mitochondrial membrane-ER membrane (r_3774)
   phosphatidylethanolamine (1-16:1, 2-16:1) [mitochondrial membrane] <=> phosphatidylethanolamine (1-16:1, 2-16:1) [endoplasmic reticulum membrane]

1222. phosphatidylethanolamine (1-16:1, 2-16:1) [endoplasmic reticulum membrane] SLIME rxn (r_3998)
   phosphatidylethanolamine (1-16:1, 2-16:1) [endoplasmic reticulum membrane] => 0.687939 phosphatidylethanolamine backbone [endoplasmic reticulum membrane] + 0.508826 C16:1 chain [cytoplasm]
   Note: NOTES: pseudo-reaction part of the SLIMEr formalism (PR #112); units in mg/gDWh

1223. phosphatidylethanolamine (1-16:1, 2-16:1) transport, ER membrane-lipid particle (r_3740)
   phosphatidylethanolamine (1-16:1, 2-16:1) [endoplasmic reticulum membrane] <=> phosphatidylethanolamine (1-16:1, 2-16:1) [lipid particle]

1224. phosphatidylethanolamine (1-16:1, 2-16:1) transport, Golgi membrane-ER membrane (r_3822)
   phosphatidylethanolamine (1-16:1, 2-16:1) [Golgi membrane] <=> phosphatidylethanolamine (1-16:1, 2-16:1) [endoplasmic reticulum membrane]
   Genes: DRS2

1225. phosphatidylethanolamine (1-16:1, 2-16:1) transport, vacuolar membrane-ER membrane (r_3854)
   phosphatidylethanolamine (1-16:1, 2-16:1) [vacuolar membrane] <=> phosphatidylethanolamine (1-16:1, 2-16:1) [endoplasmic reticulum membrane]

1226. phosphatidylethanolamine (1-16:1, 2-16:1) transport, ER membrane-cell envelope (r_3886)
   phosphatidylethanolamine (1-16:1, 2-16:1) [endoplasmic reticulum membrane] <=> phosphatidylethanolamine (1-16:1, 2-16:1) [cell envelope]
   Genes: DRS2

1227. phosphatidylethanolamine (1-18:0, 2-16:1) transport, mitochondrial membrane-ER membrane (r_3775)
   phosphatidylethanolamine (1-18:0, 2-16:1) [mitochondrial membrane] <=> phosphatidylethanolamine (1-18:0, 2-16:1) [endoplasmic reticulum membrane]

1228. phosphatidylethanolamine (1-18:0, 2-16:1) [endoplasmic reticulum membrane] SLIME rxn (r_3999)
   phosphatidylethanolamine (1-18:0, 2-16:1) [endoplasmic reticulum membrane] => 0.718008 phosphatidylethanolamine backbone [endoplasmic reticulum membrane] + 0.254413 C16:1 chain [cytoplasm] + 0.284483 C18:0 chain [cytoplasm]
   Note: NOTES: pseudo-reaction part of the SLIMEr formalism (PR #112); units in mg/gDWh

1229. phosphatidylethanolamine (1-18:0, 2-16:1) transport, ER membrane-lipid particle (r_3741)
   phosphatidylethanolamine (1-18:0, 2-16:1) [endoplasmic reticulum membrane] <=> phosphatidylethanolamine (1-18:0, 2-16:1) [lipid particle]

1230. phosphatidylethanolamine (1-18:0, 2-16:1) transport, Golgi membrane-ER membrane (r_3823)
   phosphatidylethanolamine (1-18:0, 2-16:1) [Golgi membrane] <=> phosphatidylethanolamine (1-18:0, 2-16:1) [endoplasmic reticulum membrane]
   Genes: DRS2

1231. phosphatidylethanolamine (1-18:0, 2-16:1) transport, vacuolar membrane-ER membrane (r_3855)
   phosphatidylethanolamine (1-18:0, 2-16:1) [vacuolar membrane] <=> phosphatidylethanolamine (1-18:0, 2-16:1) [endoplasmic reticulum membrane]

1232. phosphatidylethanolamine (1-18:0, 2-16:1) transport, ER membrane-cell envelope (r_3887)
   phosphatidylethanolamine (1-18:0, 2-16:1) [endoplasmic reticulum membrane] <=> phosphatidylethanolamine (1-18:0, 2-16:1) [cell envelope]
   Genes: DRS2

1233. phosphatidylethanolamine (1-18:1, 2-16:1) transport, mitochondrial membrane-ER membrane (r_3776)
   phosphatidylethanolamine (1-18:1, 2-16:1) [mitochondrial membrane] <=> phosphatidylethanolamine (1-18:1, 2-16:1) [endoplasmic reticulum membrane]

1234. phosphatidylethanolamine (1-18:1, 2-16:1) [endoplasmic reticulum membrane] SLIME rxn (r_4000)
   phosphatidylethanolamine (1-18:1, 2-16:1) [endoplasmic reticulum membrane] => 0.715992 phosphatidylethanolamine backbone [endoplasmic reticulum membrane] + 0.254413 C16:1 chain [cytoplasm] + 0.282467 C18:1 chain [cytoplasm]
   Note: NOTES: pseudo-reaction part of the SLIMEr formalism (PR #112); units in mg/gDWh

1235. phosphatidylethanolamine (1-18:1, 2-16:1) transport, ER membrane-lipid particle (r_3742)
   phosphatidylethanolamine (1-18:1, 2-16:1) [endoplasmic reticulum membrane] <=> phosphatidylethanolamine (1-18:1, 2-16:1) [lipid particle]

1236. phosphatidylethanolamine (1-18:1, 2-16:1) transport, Golgi membrane-ER membrane (r_3824)
   phosphatidylethanolamine (1-18:1, 2-16:1) [Golgi membrane] <=> phosphatidylethanolamine (1-18:1, 2-16:1) [endoplasmic reticulum membrane]
   Genes: DRS2

1237. phosphatidylethanolamine (1-18:1, 2-16:1) transport, vacuolar membrane-ER membrane (r_3856)
   phosphatidylethanolamine (1-18:1, 2-16:1) [vacuolar membrane] <=> phosphatidylethanolamine (1-18:1, 2-16:1) [endoplasmic reticulum membrane]

1238. phosphatidylethanolamine (1-18:1, 2-16:1) transport, ER membrane-cell envelope (r_3888)
   phosphatidylethanolamine (1-18:1, 2-16:1) [endoplasmic reticulum membrane] <=> phosphatidylethanolamine (1-18:1, 2-16:1) [cell envelope]
   Genes: DRS2

1239. phosphatidylethanolamine (1-16:0, 2-18:1) transport, mitochondrial membrane-ER membrane (r_3777)
   phosphatidylethanolamine (1-16:0, 2-18:1) [mitochondrial membrane] <=> phosphatidylethanolamine (1-16:0, 2-18:1) [endoplasmic reticulum membrane]

1240. phosphatidylethanolamine (1-16:0, 2-18:1) [endoplasmic reticulum membrane] SLIME rxn (r_4001)
   phosphatidylethanolamine (1-16:0, 2-18:1) [endoplasmic reticulum membrane] => 0.718008 phosphatidylethanolamine backbone [endoplasmic reticulum membrane] + 0.256429 C16:0 chain [cytoplasm] + 0.282467 C18:1 chain [cytoplasm]
   Note: NOTES: pseudo-reaction part of the SLIMEr formalism (PR #112); units in mg/gDWh

1241. phosphatidylethanolamine (1-16:0, 2-18:1) transport, ER membrane-lipid particle (r_3743)
   phosphatidylethanolamine (1-16:0, 2-18:1) [endoplasmic reticulum membrane] <=> phosphatidylethanolamine (1-16:0, 2-18:1) [lipid particle]

1242. phosphatidylethanolamine (1-16:0, 2-18:1) transport, Golgi membrane-ER membrane (r_3825)
   phosphatidylethanolamine (1-16:0, 2-18:1) [Golgi membrane] <=> phosphatidylethanolamine (1-16:0, 2-18:1) [endoplasmic reticulum membrane]
   Genes: DRS2

1243. phosphatidylethanolamine (1-16:0, 2-18:1) transport, vacuolar membrane-ER membrane (r_3857)
   phosphatidylethanolamine (1-16:0, 2-18:1) [vacuolar membrane] <=> phosphatidylethanolamine (1-16:0, 2-18:1) [endoplasmic reticulum membrane]

1244. phosphatidylethanolamine (1-16:0, 2-18:1) transport, ER membrane-cell envelope (r_3889)
   phosphatidylethanolamine (1-16:0, 2-18:1) [endoplasmic reticulum membrane] <=> phosphatidylethanolamine (1-16:0, 2-18:1) [cell envelope]
   Genes: DRS2

1245. phosphatidylethanolamine (1-16:1, 2-18:1) transport, mitochondrial membrane-ER membrane (r_3778)
   phosphatidylethanolamine (1-16:1, 2-18:1) [mitochondrial membrane] <=> phosphatidylethanolamine (1-16:1, 2-18:1) [endoplasmic reticulum membrane]

1246. phosphatidylethanolamine (1-16:1, 2-18:1) [endoplasmic reticulum membrane] SLIME rxn (r_4002)
   phosphatidylethanolamine (1-16:1, 2-18:1) [endoplasmic reticulum membrane] => 0.715992 phosphatidylethanolamine backbone [endoplasmic reticulum membrane] + 0.254413 C16:1 chain [cytoplasm] + 0.282467 C18:1 chain [cytoplasm]
   Note: NOTES: pseudo-reaction part of the SLIMEr formalism (PR #112); units in mg/gDWh

1247. phosphatidylethanolamine (1-16:1, 2-18:1) transport, ER membrane-lipid particle (r_3744)
   phosphatidylethanolamine (1-16:1, 2-18:1) [endoplasmic reticulum membrane] <=> phosphatidylethanolamine (1-16:1, 2-18:1) [lipid particle]

1248. phosphatidylethanolamine (1-16:1, 2-18:1) transport, Golgi membrane-ER membrane (r_3826)
   phosphatidylethanolamine (1-16:1, 2-18:1) [Golgi membrane] <=> phosphatidylethanolamine (1-16:1, 2-18:1) [endoplasmic reticulum membrane]
   Genes: DRS2

1249. phosphatidylethanolamine (1-16:1, 2-18:1) transport, vacuolar membrane-ER membrane (r_3858)
   phosphatidylethanolamine (1-16:1, 2-18:1) [vacuolar membrane] <=> phosphatidylethanolamine (1-16:1, 2-18:1) [endoplasmic reticulum membrane]

1250. phosphatidylethanolamine (1-16:1, 2-18:1) transport, ER membrane-cell envelope (r_3890)
   phosphatidylethanolamine (1-16:1, 2-18:1) [endoplasmic reticulum membrane] <=> phosphatidylethanolamine (1-16:1, 2-18:1) [cell envelope]
   Genes: DRS2

1251. phosphatidylethanolamine (1-18:0, 2-18:1) transport, mitochondrial membrane-ER membrane (r_3779)
   phosphatidylethanolamine (1-18:0, 2-18:1) [mitochondrial membrane] <=> phosphatidylethanolamine (1-18:0, 2-18:1) [endoplasmic reticulum membrane]

1252. phosphatidylethanolamine (1-18:0, 2-18:1) [endoplasmic reticulum membrane] SLIME rxn (r_4003)
   phosphatidylethanolamine (1-18:0, 2-18:1) [endoplasmic reticulum membrane] => 0.746062 phosphatidylethanolamine backbone [endoplasmic reticulum membrane] + 0.284483 C18:0 chain [cytoplasm] + 0.282467 C18:1 chain [cytoplasm]
   Note: NOTES: pseudo-reaction part of the SLIMEr formalism (PR #112); units in mg/gDWh

1253. phosphatidylethanolamine (1-18:0, 2-18:1) transport, ER membrane-lipid particle (r_3745)
   phosphatidylethanolamine (1-18:0, 2-18:1) [endoplasmic reticulum membrane] <=> phosphatidylethanolamine (1-18:0, 2-18:1) [lipid particle]

1254. phosphatidylethanolamine (1-18:0, 2-18:1) transport, Golgi membrane-ER membrane (r_3827)
   phosphatidylethanolamine (1-18:0, 2-18:1) [Golgi membrane] <=> phosphatidylethanolamine (1-18:0, 2-18:1) [endoplasmic reticulum membrane]
   Genes: DRS2

1255. phosphatidylethanolamine (1-18:0, 2-18:1) transport, vacuolar membrane-ER membrane (r_3859)
   phosphatidylethanolamine (1-18:0, 2-18:1) [vacuolar membrane] <=> phosphatidylethanolamine (1-18:0, 2-18:1) [endoplasmic reticulum membrane]

1256. phosphatidylethanolamine (1-18:0, 2-18:1) transport, ER membrane-cell envelope (r_3891)
   phosphatidylethanolamine (1-18:0, 2-18:1) [endoplasmic reticulum membrane] <=> phosphatidylethanolamine (1-18:0, 2-18:1) [cell envelope]
   Genes: DRS2

1257. phosphatidylethanolamine (1-18:1, 2-18:1) transport, mitochondrial membrane-ER membrane (r_3780)
   phosphatidylethanolamine (1-18:1, 2-18:1) [mitochondrial membrane] <=> phosphatidylethanolamine (1-18:1, 2-18:1) [endoplasmic reticulum membrane]

1258. phosphatidylethanolamine (1-18:1, 2-18:1) [endoplasmic reticulum membrane] SLIME rxn (r_4004)
   phosphatidylethanolamine (1-18:1, 2-18:1) [endoplasmic reticulum membrane] => 0.744046 phosphatidylethanolamine backbone [endoplasmic reticulum membrane] + 0.564934 C18:1 chain [cytoplasm]
   Note: NOTES: pseudo-reaction part of the SLIMEr formalism (PR #112); units in mg/gDWh

1259. phosphatidylethanolamine (1-18:1, 2-18:1) transport, ER membrane-lipid particle (r_3746)
   phosphatidylethanolamine (1-18:1, 2-18:1) [endoplasmic reticulum membrane] <=> phosphatidylethanolamine (1-18:1, 2-18:1) [lipid particle]

1260. phosphatidylethanolamine (1-18:1, 2-18:1) transport, Golgi membrane-ER membrane (r_3828)
   phosphatidylethanolamine (1-18:1, 2-18:1) [Golgi membrane] <=> phosphatidylethanolamine (1-18:1, 2-18:1) [endoplasmic reticulum membrane]
   Genes: DRS2

1261. phosphatidylethanolamine (1-18:1, 2-18:1) transport, vacuolar membrane-ER membrane (r_3860)
   phosphatidylethanolamine (1-18:1, 2-18:1) [vacuolar membrane] <=> phosphatidylethanolamine (1-18:1, 2-18:1) [endoplasmic reticulum membrane]

1262. phosphatidylethanolamine (1-18:1, 2-18:1) transport, ER membrane-cell envelope (r_3892)
   phosphatidylethanolamine (1-18:1, 2-18:1) [endoplasmic reticulum membrane] <=> phosphatidylethanolamine (1-18:1, 2-18:1) [cell envelope]
   Genes: DRS2

1263. phosphatidyl-L-serine (1-16:0, 2-16:1) transport, ER membrane-Golgi membrane (r_3813)
   phosphatidyl-L-serine (1-16:0, 2-16:1) [endoplasmic reticulum membrane] <=> phosphatidyl-L-serine (1-16:0, 2-16:1) [Golgi membrane]
   Genes: A0A3F2Y9U2_DEKBR or DNF3

1264. phosphatidyl-L-serine (1-16:1, 2-16:1) transport, ER membrane-Golgi membrane (r_3814)
   phosphatidyl-L-serine (1-16:1, 2-16:1) [endoplasmic reticulum membrane] <=> phosphatidyl-L-serine (1-16:1, 2-16:1) [Golgi membrane]
   Genes: A0A3F2Y9U2_DEKBR or DNF3

1265. phosphatidyl-L-serine (1-18:0, 2-16:1) transport, ER membrane-Golgi membrane (r_3815)
   phosphatidyl-L-serine (1-18:0, 2-16:1) [endoplasmic reticulum membrane] <=> phosphatidyl-L-serine (1-18:0, 2-16:1) [Golgi membrane]
   Genes: A0A3F2Y9U2_DEKBR or DNF3

1266. phosphatidyl-L-serine (1-18:1, 2-16:1) transport, ER membrane-Golgi membrane (r_3816)
   phosphatidyl-L-serine (1-18:1, 2-16:1) [endoplasmic reticulum membrane] <=> phosphatidyl-L-serine (1-18:1, 2-16:1) [Golgi membrane]
   Genes: A0A3F2Y9U2_DEKBR or DNF3

1267. phosphatidyl-L-serine (1-16:0, 2-18:1) transport, ER membrane-Golgi membrane (r_3817)
   phosphatidyl-L-serine (1-16:0, 2-18:1) [endoplasmic reticulum membrane] <=> phosphatidyl-L-serine (1-16:0, 2-18:1) [Golgi membrane]
   Genes: A0A3F2Y9U2_DEKBR or DNF3

1268. phosphatidyl-L-serine (1-16:1, 2-18:1) transport, ER membrane-Golgi membrane (r_3818)
   phosphatidyl-L-serine (1-16:1, 2-18:1) [endoplasmic reticulum membrane] <=> phosphatidyl-L-serine (1-16:1, 2-18:1) [Golgi membrane]
   Genes: A0A3F2Y9U2_DEKBR or DNF3

1269. phosphatidyl-L-serine (1-18:0, 2-18:1) transport, ER membrane-Golgi membrane (r_3819)
   phosphatidyl-L-serine (1-18:0, 2-18:1) [endoplasmic reticulum membrane] <=> phosphatidyl-L-serine (1-18:0, 2-18:1) [Golgi membrane]
   Genes: A0A3F2Y9U2_DEKBR or DNF3

1270. phosphatidyl-L-serine (1-18:1, 2-18:1) transport, ER membrane-Golgi membrane (r_3820)
   phosphatidyl-L-serine (1-18:1, 2-18:1) [endoplasmic reticulum membrane] <=> phosphatidyl-L-serine (1-18:1, 2-18:1) [Golgi membrane]
   Genes: A0A3F2Y9U2_DEKBR or DNF3

1271. phosphatidyl-L-serine (1-16:0, 2-16:1) transport, ER membrane-vacuolar membrane (r_3845)
   phosphatidyl-L-serine (1-16:0, 2-16:1) [endoplasmic reticulum membrane] <=> phosphatidyl-L-serine (1-16:0, 2-16:1) [vacuolar membrane]

1272. phosphatidyl-L-serine (1-16:1, 2-16:1) transport, ER membrane-vacuolar membrane (r_3846)
   phosphatidyl-L-serine (1-16:1, 2-16:1) [endoplasmic reticulum membrane] <=> phosphatidyl-L-serine (1-16:1, 2-16:1) [vacuolar membrane]

1273. phosphatidyl-L-serine (1-18:0, 2-16:1) transport, ER membrane-vacuolar membrane (r_3847)
   phosphatidyl-L-serine (1-18:0, 2-16:1) [endoplasmic reticulum membrane] <=> phosphatidyl-L-serine (1-18:0, 2-16:1) [vacuolar membrane]

1274. phosphatidyl-L-serine (1-18:1, 2-16:1) transport, ER membrane-vacuolar membrane (r_3848)
   phosphatidyl-L-serine (1-18:1, 2-16:1) [endoplasmic reticulum membrane] <=> phosphatidyl-L-serine (1-18:1, 2-16:1) [vacuolar membrane]

1275. phosphatidyl-L-serine (1-16:0, 2-18:1) transport, ER membrane-vacuolar membrane (r_3849)
   phosphatidyl-L-serine (1-16:0, 2-18:1) [endoplasmic reticulum membrane] <=> phosphatidyl-L-serine (1-16:0, 2-18:1) [vacuolar membrane]

1276. phosphatidyl-L-serine (1-16:1, 2-18:1) transport, ER membrane-vacuolar membrane (r_3850)
   phosphatidyl-L-serine (1-16:1, 2-18:1) [endoplasmic reticulum membrane] <=> phosphatidyl-L-serine (1-16:1, 2-18:1) [vacuolar membrane]

1277. phosphatidyl-L-serine (1-18:0, 2-18:1) transport, ER membrane-vacuolar membrane (r_3851)
   phosphatidyl-L-serine (1-18:0, 2-18:1) [endoplasmic reticulum membrane] <=> phosphatidyl-L-serine (1-18:0, 2-18:1) [vacuolar membrane]

1278. phosphatidyl-L-serine (1-18:1, 2-18:1) transport, ER membrane-vacuolar membrane (r_3852)
   phosphatidyl-L-serine (1-18:1, 2-18:1) [endoplasmic reticulum membrane] <=> phosphatidyl-L-serine (1-18:1, 2-18:1) [vacuolar membrane]

1279. phosphatidylcholine (1-16:0, 2-16:1) transport, ER membrane-cell envelope (r_3877)
   phosphatidylcholine (1-16:0, 2-16:1) [endoplasmic reticulum membrane] <=> phosphatidylcholine (1-16:0, 2-16:1) [cell envelope]

1280. phosphatidylcholine (1-16:1, 2-16:1) transport, ER membrane-cell envelope (r_3878)
   phosphatidylcholine (1-16:1, 2-16:1) [endoplasmic reticulum membrane] <=> phosphatidylcholine (1-16:1, 2-16:1) [cell envelope]

1281. phosphatidylcholine (1-18:0, 2-16:1) transport, ER membrane-cell envelope (r_3879)
   phosphatidylcholine (1-18:0, 2-16:1) [endoplasmic reticulum membrane] <=> phosphatidylcholine (1-18:0, 2-16:1) [cell envelope]

1282. phosphatidylcholine (1-18:1, 2-16:1) transport, ER membrane-cell envelope (r_3880)
   phosphatidylcholine (1-18:1, 2-16:1) [endoplasmic reticulum membrane] <=> phosphatidylcholine (1-18:1, 2-16:1) [cell envelope]

1283. phosphatidylcholine (1-16:0, 2-18:1) transport, ER membrane-cell envelope (r_3881)
   phosphatidylcholine (1-16:0, 2-18:1) [endoplasmic reticulum membrane] <=> phosphatidylcholine (1-16:0, 2-18:1) [cell envelope]

1284. phosphatidylcholine (1-16:1, 2-18:1) transport, ER membrane-cell envelope (r_3882)
   phosphatidylcholine (1-16:1, 2-18:1) [endoplasmic reticulum membrane] <=> phosphatidylcholine (1-16:1, 2-18:1) [cell envelope]

1285. phosphatidylcholine (1-18:0, 2-18:1) transport, ER membrane-cell envelope (r_3883)
   phosphatidylcholine (1-18:0, 2-18:1) [endoplasmic reticulum membrane] <=> phosphatidylcholine (1-18:0, 2-18:1) [cell envelope]

1286. phosphatidylcholine (1-18:1, 2-18:1) transport, ER membrane-cell envelope (r_3884)
   phosphatidylcholine (1-18:1, 2-18:1) [endoplasmic reticulum membrane] <=> phosphatidylcholine (1-18:1, 2-18:1) [cell envelope]

1287. phosphatidyl-L-serine (1-16:0, 2-16:1) transport, ER membrane-cell envelope (r_3893)
   phosphatidyl-L-serine (1-16:0, 2-16:1) [endoplasmic reticulum membrane] <=> phosphatidyl-L-serine (1-16:0, 2-16:1) [cell envelope]
   Genes: A0A3F2Y9U2_DEKBR

1288. phosphatidyl-L-serine (1-16:1, 2-16:1) transport, ER membrane-cell envelope (r_3894)
   phosphatidyl-L-serine (1-16:1, 2-16:1) [endoplasmic reticulum membrane] <=> phosphatidyl-L-serine (1-16:1, 2-16:1) [cell envelope]
   Genes: A0A3F2Y9U2_DEKBR

1289. phosphatidyl-L-serine (1-18:0, 2-16:1) transport, ER membrane-cell envelope (r_3895)
   phosphatidyl-L-serine (1-18:0, 2-16:1) [endoplasmic reticulum membrane] <=> phosphatidyl-L-serine (1-18:0, 2-16:1) [cell envelope]
   Genes: A0A3F2Y9U2_DEKBR

1290. phosphatidyl-L-serine (1-18:1, 2-16:1) transport, ER membrane-cell envelope (r_3896)
   phosphatidyl-L-serine (1-18:1, 2-16:1) [endoplasmic reticulum membrane] <=> phosphatidyl-L-serine (1-18:1, 2-16:1) [cell envelope]
   Genes: A0A3F2Y9U2_DEKBR

1291. phosphatidyl-L-serine (1-16:0, 2-18:1) transport, ER membrane-cell envelope (r_3897)
   phosphatidyl-L-serine (1-16:0, 2-18:1) [endoplasmic reticulum membrane] <=> phosphatidyl-L-serine (1-16:0, 2-18:1) [cell envelope]
   Genes: A0A3F2Y9U2_DEKBR

1292. phosphatidyl-L-serine (1-16:1, 2-18:1) transport, ER membrane-cell envelope (r_3898)
   phosphatidyl-L-serine (1-16:1, 2-18:1) [endoplasmic reticulum membrane] <=> phosphatidyl-L-serine (1-16:1, 2-18:1) [cell envelope]
   Genes: A0A3F2Y9U2_DEKBR

1293. phosphatidyl-L-serine (1-18:0, 2-18:1) transport, ER membrane-cell envelope (r_3899)
   phosphatidyl-L-serine (1-18:0, 2-18:1) [endoplasmic reticulum membrane] <=> phosphatidyl-L-serine (1-18:0, 2-18:1) [cell envelope]
   Genes: A0A3F2Y9U2_DEKBR

1294. phosphatidyl-L-serine (1-18:1, 2-18:1) transport, ER membrane-cell envelope (r_3900)
   phosphatidyl-L-serine (1-18:1, 2-18:1) [endoplasmic reticulum membrane] <=> phosphatidyl-L-serine (1-18:1, 2-18:1) [cell envelope]
   Genes: A0A3F2Y9U2_DEKBR

1295. lignoceric acid transport, cell envelope-ER membrane (r_3901)
   lignoceric acid [cell envelope] <=> lignoceric acid [endoplasmic reticulum membrane]
   MetaNetX MNXR128298

1296. lignoceric acid transport, ER membrane-lipid particle (r_3683)
   lignoceric acid [endoplasmic reticulum membrane] <=> lignoceric acid [lipid particle]
   MetaNetX MNXR128298

1297. fatty-acid--CoA ligase (lignoceric acid), lipid particle (r_2217)
   CoA + ATP + lignoceric acid <=> diphosphate + AMP + tetracosanoyl-CoA  (lipid particle)
   Genes: FAT1
   MetaNetX MNXR126665

1298. lignoceric acid transport, ER membrane-ER (r_3937)
   lignoceric acid [endoplasmic reticulum membrane] <=> lignoceric acid [endoplasmic reticulum]
   MetaNetX MNXR128298

1299. cerotic acid transport, cell envelope-ER membrane (r_3902)
   cerotic acid [cell envelope] <=> cerotic acid [endoplasmic reticulum membrane]
   MetaNetX MNXR136128

1300. cerotic acid transport, ER membrane-lipid particle (r_3684)
   cerotic acid [endoplasmic reticulum membrane] <=> cerotic acid [lipid particle]
   MetaNetX MNXR136128

1301. fatty-acid--CoA ligase (cerotic acid), lipid particle (r_2218)
   CoA + ATP + cerotic acid <=> diphosphate + AMP + hexacosanoyl-CoA  (lipid particle)
   Genes: FAT1
   MetaNetX MNXR128076

1302. cerotic acid transport, ER membrane-ER (r_3938)
   cerotic acid [endoplasmic reticulum membrane] <=> cerotic acid [endoplasmic reticulum]
   MetaNetX MNXR136128

1303. phosphatidate (1-16:0, 2-16:1) transport, cell envelope-ER membrane (r_3903)
   phosphatidate (1-16:0, 2-16:1) [cell envelope] <=> phosphatidate (1-16:0, 2-16:1) [endoplasmic reticulum membrane]

1304. phosphatidate (1-16:0, 2-16:1) transport, ER membrane-mitochondrial membrane (r_3759)
   phosphatidate (1-16:0, 2-16:1) [endoplasmic reticulum membrane] <=> phosphatidate (1-16:0, 2-16:1) [mitochondrial membrane]

1305. phosphatidate (1-16:0, 2-16:1) transport, ER membrane-Golgi membrane (r_3797)
   phosphatidate (1-16:0, 2-16:1) [endoplasmic reticulum membrane] <=> phosphatidate (1-16:0, 2-16:1) [Golgi membrane]

1306. PA kinase (1-16:0, 2-16:1), Golgi membrane (r_3332)
   phosphatidate (1-16:0, 2-16:1) + ATP <=> ADP + 1,2-diacylglycerol 3-diphosphate (1-16:0, 2-16:1)  (Golgi membrane)

1307. phosphatidate (1-16:0, 2-16:1) transport, ER membrane-vacuolar membrane (r_3829)
   phosphatidate (1-16:0, 2-16:1) [endoplasmic reticulum membrane] <=> phosphatidate (1-16:0, 2-16:1) [vacuolar membrane]

1308. PA kinase (1-16:0, 2-16:1), vacuolar membrane (r_3340)
   phosphatidate (1-16:0, 2-16:1) + ATP <=> ADP + 1,2-diacylglycerol 3-diphosphate (1-16:0, 2-16:1)  (vacuolar membrane)

1309. phosphatidate (1-16:0, 2-16:1) [endoplasmic reticulum membrane] SLIME rxn (r_4080)
   phosphatidate (1-16:0, 2-16:1) [endoplasmic reticulum membrane] => 0.64487 phosphatidate backbone [endoplasmic reticulum membrane] + 0.256429 C16:0 chain [cytoplasm] + 0.254413 C16:1 chain [cytoplasm]
   Note: NOTES: pseudo-reaction part of the SLIMEr formalism (PR #112); units in mg/gDWh

1310. phosphatidate (1-16:1, 2-16:1) transport, cell envelope-ER membrane (r_3904)
   phosphatidate (1-16:1, 2-16:1) [cell envelope] <=> phosphatidate (1-16:1, 2-16:1) [endoplasmic reticulum membrane]

1311. phosphatidate (1-16:1, 2-16:1) transport, ER membrane-mitochondrial membrane (r_3760)
   phosphatidate (1-16:1, 2-16:1) [endoplasmic reticulum membrane] <=> phosphatidate (1-16:1, 2-16:1) [mitochondrial membrane]

1312. phosphatidate (1-16:1, 2-16:1) transport, ER membrane-Golgi membrane (r_3798)
   phosphatidate (1-16:1, 2-16:1) [endoplasmic reticulum membrane] <=> phosphatidate (1-16:1, 2-16:1) [Golgi membrane]

1313. PA kinase (1-16:1, 2-16:1), Golgi membrane (r_3333)
   phosphatidate (1-16:1, 2-16:1) + ATP <=> ADP + 1,2-diacylglycerol 3-diphosphate (1-16:1, 2-16:1)  (Golgi membrane)

1314. phosphatidate (1-16:1, 2-16:1) transport, ER membrane-vacuolar membrane (r_3830)
   phosphatidate (1-16:1, 2-16:1) [endoplasmic reticulum membrane] <=> phosphatidate (1-16:1, 2-16:1) [vacuolar membrane]

1315. PA kinase (1-16:1, 2-16:1), vacuolar membrane (r_3341)
   phosphatidate (1-16:1, 2-16:1) + ATP <=> ADP + 1,2-diacylglycerol 3-diphosphate (1-16:1, 2-16:1)  (vacuolar membrane)

1316. phosphatidate (1-16:1, 2-16:1) [endoplasmic reticulum membrane] SLIME rxn (r_4082)
   phosphatidate (1-16:1, 2-16:1) [endoplasmic reticulum membrane] => 0.64487 phosphatidate backbone [endoplasmic reticulum membrane] + 0.508826 C16:1 chain [cytoplasm]
   Note: NOTES: pseudo-reaction part of the SLIMEr formalism (PR #112); units in mg/gDWh

1317. phosphatidate (1-18:0, 2-16:1) transport, cell envelope-ER membrane (r_3905)
   phosphatidate (1-18:0, 2-16:1) [cell envelope] <=> phosphatidate (1-18:0, 2-16:1) [endoplasmic reticulum membrane]

1318. phosphatidate (1-18:0, 2-16:1) transport, ER membrane-mitochondrial membrane (r_3761)
   phosphatidate (1-18:0, 2-16:1) [endoplasmic reticulum membrane] <=> phosphatidate (1-18:0, 2-16:1) [mitochondrial membrane]

1319. phosphatidate (1-18:0, 2-16:1) transport, ER membrane-Golgi membrane (r_3799)
   phosphatidate (1-18:0, 2-16:1) [endoplasmic reticulum membrane] <=> phosphatidate (1-18:0, 2-16:1) [Golgi membrane]

1320. PA kinase (1-18:0, 2-16:1), Golgi membrane (r_3334)
   phosphatidate (1-18:0, 2-16:1) + ATP <=> ADP + 1,2-diacylglycerol 3-diphosphate (1-18:0, 2-16:1)  (Golgi membrane)

1321. phosphatidate (1-18:0, 2-16:1) transport, ER membrane-vacuolar membrane (r_3831)
   phosphatidate (1-18:0, 2-16:1) [endoplasmic reticulum membrane] <=> phosphatidate (1-18:0, 2-16:1) [vacuolar membrane]

1322. PA kinase (1-18:0, 2-16:1), vacuolar membrane (r_3342)
   phosphatidate (1-18:0, 2-16:1) + ATP <=> ADP + 1,2-diacylglycerol 3-diphosphate (1-18:0, 2-16:1)  (vacuolar membrane)

1323. phosphatidate (1-18:0, 2-16:1) [endoplasmic reticulum membrane] SLIME rxn (r_4084)
   phosphatidate (1-18:0, 2-16:1) [endoplasmic reticulum membrane] => 0.67494 phosphatidate backbone [endoplasmic reticulum membrane] + 0.254413 C16:1 chain [cytoplasm] + 0.284483 C18:0 chain [cytoplasm]
   Note: NOTES: pseudo-reaction part of the SLIMEr formalism (PR #112); units in mg/gDWh

1324. phosphatidate (1-18:1, 2-16:1) transport, cell envelope-ER membrane (r_3906)
   phosphatidate (1-18:1, 2-16:1) [cell envelope] <=> phosphatidate (1-18:1, 2-16:1) [endoplasmic reticulum membrane]

1325. phosphatidate (1-18:1, 2-16:1) transport, ER membrane-mitochondrial membrane (r_3762)
   phosphatidate (1-18:1, 2-16:1) [endoplasmic reticulum membrane] <=> phosphatidate (1-18:1, 2-16:1) [mitochondrial membrane]

1326. phosphatidate (1-18:1, 2-16:1) transport, ER membrane-Golgi membrane (r_3800)
   phosphatidate (1-18:1, 2-16:1) [endoplasmic reticulum membrane] <=> phosphatidate (1-18:1, 2-16:1) [Golgi membrane]

1327. PA kinase (1-18:1, 2-16:1), Golgi membrane (r_3335)
   phosphatidate (1-18:1, 2-16:1) + ATP <=> ADP + 1,2-diacylglycerol 3-diphosphate (1-18:1, 2-16:1)  (Golgi membrane)

1328. phosphatidate (1-18:1, 2-16:1) transport, ER membrane-vacuolar membrane (r_3832)
   phosphatidate (1-18:1, 2-16:1) [endoplasmic reticulum membrane] <=> phosphatidate (1-18:1, 2-16:1) [vacuolar membrane]

1329. PA kinase (1-18:1, 2-16:1), vacuolar membrane (r_3343)
   phosphatidate (1-18:1, 2-16:1) + ATP <=> ADP + 1,2-diacylglycerol 3-diphosphate (1-18:1, 2-16:1)  (vacuolar membrane)

1330. phosphatidate (1-18:1, 2-16:1) [endoplasmic reticulum membrane] SLIME rxn (r_4086)
   phosphatidate (1-18:1, 2-16:1) [endoplasmic reticulum membrane] => 0.672924 phosphatidate backbone [endoplasmic reticulum membrane] + 0.254413 C16:1 chain [cytoplasm] + 0.282467 C18:1 chain [cytoplasm]
   Note: NOTES: pseudo-reaction part of the SLIMEr formalism (PR #112); units in mg/gDWh

1331. 1-phosphatidyl-1D-myo-inositol 4-phosphate (1-16:0, 2-16:1) transport, cell envelope-ER membrane (r_3911)
   1-phosphatidyl-1D-myo-inositol 4-phosphate (1-16:0, 2-16:1) [cell envelope] <=> 1-phosphatidyl-1D-myo-inositol 4-phosphate (1-16:0, 2-16:1) [endoplasmic reticulum membrane]

1332. 1-phosphatidyl-1D-myo-inositol 4-phosphate (1-16:1, 2-16:1) transport, cell envelope-ER membrane (r_3912)
   1-phosphatidyl-1D-myo-inositol 4-phosphate (1-16:1, 2-16:1) [cell envelope] <=> 1-phosphatidyl-1D-myo-inositol 4-phosphate (1-16:1, 2-16:1) [endoplasmic reticulum membrane]

1333. 1-phosphatidyl-1D-myo-inositol 4-phosphate (1-18:0, 2-16:1) transport, cell envelope-ER membrane (r_3913)
   1-phosphatidyl-1D-myo-inositol 4-phosphate (1-18:0, 2-16:1) [cell envelope] <=> 1-phosphatidyl-1D-myo-inositol 4-phosphate (1-18:0, 2-16:1) [endoplasmic reticulum membrane]

1334. 1-phosphatidyl-1D-myo-inositol 4-phosphate (1-18:1, 2-16:1) transport, cell envelope-ER membrane (r_3914)
   1-phosphatidyl-1D-myo-inositol 4-phosphate (1-18:1, 2-16:1) [cell envelope] <=> 1-phosphatidyl-1D-myo-inositol 4-phosphate (1-18:1, 2-16:1) [endoplasmic reticulum membrane]

1335. 1-phosphatidyl-1D-myo-inositol 4-phosphate (1-16:0, 2-18:1) transport, cell envelope-ER membrane (r_3915)
   1-phosphatidyl-1D-myo-inositol 4-phosphate (1-16:0, 2-18:1) [cell envelope] <=> 1-phosphatidyl-1D-myo-inositol 4-phosphate (1-16:0, 2-18:1) [endoplasmic reticulum membrane]

1336. 1-phosphatidyl-1D-myo-inositol 4-phosphate (1-16:1, 2-18:1) transport, cell envelope-ER membrane (r_3916)
   1-phosphatidyl-1D-myo-inositol 4-phosphate (1-16:1, 2-18:1) [cell envelope] <=> 1-phosphatidyl-1D-myo-inositol 4-phosphate (1-16:1, 2-18:1) [endoplasmic reticulum membrane]

1337. 1-phosphatidyl-1D-myo-inositol 4-phosphate (1-18:0, 2-18:1) transport, cell envelope-ER membrane (r_3917)
   1-phosphatidyl-1D-myo-inositol 4-phosphate (1-18:0, 2-18:1) [cell envelope] <=> 1-phosphatidyl-1D-myo-inositol 4-phosphate (1-18:0, 2-18:1) [endoplasmic reticulum membrane]

1338. 1-phosphatidyl-1D-myo-inositol 4-phosphate (1-18:1, 2-18:1) transport, cell envelope-ER membrane (r_3918)
   1-phosphatidyl-1D-myo-inositol 4-phosphate (1-18:1, 2-18:1) [cell envelope] <=> 1-phosphatidyl-1D-myo-inositol 4-phosphate (1-18:1, 2-18:1) [endoplasmic reticulum membrane]

1339. 1-phosphatidyl-1D-myo-inositol 4,5-bisphosphate (1-16:0, 2-16:1) transport, cell envelope-ER membrane (r_3919)
   1-phosphatidyl-1D-myo-inositol 4,5-bisphosphate (1-16:0, 2-16:1) [cell envelope] <=> 1-phosphatidyl-1D-myo-inositol 4,5-bisphosphate (1-16:0, 2-16:1) [endoplasmic reticulum membrane]

1340. 1-phosphatidyl-1D-myo-inositol 4,5-bisphosphate (1-16:1, 2-16:1) transport, cell envelope-ER membrane (r_3920)
   1-phosphatidyl-1D-myo-inositol 4,5-bisphosphate (1-16:1, 2-16:1) [cell envelope] <=> 1-phosphatidyl-1D-myo-inositol 4,5-bisphosphate (1-16:1, 2-16:1) [endoplasmic reticulum membrane]

1341. 1-phosphatidyl-1D-myo-inositol 4,5-bisphosphate (1-18:0, 2-16:1) transport, cell envelope-ER membrane (r_3921)
   1-phosphatidyl-1D-myo-inositol 4,5-bisphosphate (1-18:0, 2-16:1) [cell envelope] <=> 1-phosphatidyl-1D-myo-inositol 4,5-bisphosphate (1-18:0, 2-16:1) [endoplasmic reticulum membrane]

1342. 1-phosphatidyl-1D-myo-inositol 4,5-bisphosphate (1-18:1, 2-16:1) transport, cell envelope-ER membrane (r_3922)
   1-phosphatidyl-1D-myo-inositol 4,5-bisphosphate (1-18:1, 2-16:1) [cell envelope] <=> 1-phosphatidyl-1D-myo-inositol 4,5-bisphosphate (1-18:1, 2-16:1) [endoplasmic reticulum membrane]

1343. 1-phosphatidyl-1D-myo-inositol 4,5-bisphosphate (1-16:0, 2-18:1) transport, cell envelope-ER membrane (r_3923)
   1-phosphatidyl-1D-myo-inositol 4,5-bisphosphate (1-16:0, 2-18:1) [cell envelope] <=> 1-phosphatidyl-1D-myo-inositol 4,5-bisphosphate (1-16:0, 2-18:1) [endoplasmic reticulum membrane]

1344. 1-phosphatidyl-1D-myo-inositol 4,5-bisphosphate (1-16:1, 2-18:1) transport, cell envelope-ER membrane (r_3924)
   1-phosphatidyl-1D-myo-inositol 4,5-bisphosphate (1-16:1, 2-18:1) [cell envelope] <=> 1-phosphatidyl-1D-myo-inositol 4,5-bisphosphate (1-16:1, 2-18:1) [endoplasmic reticulum membrane]

1345. 1-phosphatidyl-1D-myo-inositol 4,5-bisphosphate (1-18:0, 2-18:1) transport, cell envelope-ER membrane (r_3925)
   1-phosphatidyl-1D-myo-inositol 4,5-bisphosphate (1-18:0, 2-18:1) [cell envelope] <=> 1-phosphatidyl-1D-myo-inositol 4,5-bisphosphate (1-18:0, 2-18:1) [endoplasmic reticulum membrane]

1346. 1-phosphatidyl-1D-myo-inositol 4,5-bisphosphate (1-18:1, 2-18:1) transport, cell envelope-ER membrane (r_3926)
   1-phosphatidyl-1D-myo-inositol 4,5-bisphosphate (1-18:1, 2-18:1) [cell envelope] <=> 1-phosphatidyl-1D-myo-inositol 4,5-bisphosphate (1-18:1, 2-18:1) [endoplasmic reticulum membrane]

1347. zymosteryl palmitoleate transport, ER membrane-cell envelope (r_3927)
   zymosteryl palmitoleate [endoplasmic reticulum membrane] <=> zymosteryl palmitoleate [cell envelope]

1348. zymosteryl ester hydrolase (16:1), cell envelope (r_3262), EC 3.1.1.13
   H2O + zymosteryl palmitoleate => H+ + zymosterol + palmitoleate  (cell envelope)
   Genes: YEH2

1349. zymosteryl oleate transport, ER membrane-cell envelope (r_3928)
   zymosteryl oleate [endoplasmic reticulum membrane] <=> zymosteryl oleate [cell envelope]

1350. zymosteryl ester hydrolase (18:1), cell envelope (r_3263), EC 3.1.1.13
   H2O + zymosteryl oleate => H+ + zymosterol + oleate  (cell envelope)
   Genes: YEH2

1351. phosphate transport, ER-ER membrane (r_3940)
   phosphate [endoplasmic reticulum] => phosphate [endoplasmic reticulum membrane]
   MetaNetX MNXR102871

1352. 1-phosphatidyl-1D-myo-inositol 3,5-bisphosphate (1-16:0, 2-16:1) transport, vacuolar membrane-cell envelope (r_3949)
   1-phosphatidyl-1D-myo-inositol 3,5-bisphosphate (1-16:0, 2-16:1) [vacuolar membrane] <=> 1-phosphatidyl-1D-myo-inositol 3,5-bisphosphate (1-16:0, 2-16:1) [cell envelope]

1353. 1-phosphatidyl-1D-myo-inositol 3,5-bisphosphate (1-16:1, 2-16:1) transport, vacuolar membrane-cell envelope (r_3950)
   1-phosphatidyl-1D-myo-inositol 3,5-bisphosphate (1-16:1, 2-16:1) [vacuolar membrane] <=> 1-phosphatidyl-1D-myo-inositol 3,5-bisphosphate (1-16:1, 2-16:1) [cell envelope]

1354. 1-phosphatidyl-1D-myo-inositol 3,5-bisphosphate (1-18:0, 2-16:1) transport, vacuolar membrane-cell envelope (r_3951)
   1-phosphatidyl-1D-myo-inositol 3,5-bisphosphate (1-18:0, 2-16:1) [vacuolar membrane] <=> 1-phosphatidyl-1D-myo-inositol 3,5-bisphosphate (1-18:0, 2-16:1) [cell envelope]

1355. 1-phosphatidyl-1D-myo-inositol 3,5-bisphosphate (1-18:1, 2-16:1) transport, vacuolar membrane-cell envelope (r_3952)
   1-phosphatidyl-1D-myo-inositol 3,5-bisphosphate (1-18:1, 2-16:1) [vacuolar membrane] <=> 1-phosphatidyl-1D-myo-inositol 3,5-bisphosphate (1-18:1, 2-16:1) [cell envelope]

1356. 1-phosphatidyl-1D-myo-inositol 3,5-bisphosphate (1-16:0, 2-18:1) transport, vacuolar membrane-cell envelope (r_3953)
   1-phosphatidyl-1D-myo-inositol 3,5-bisphosphate (1-16:0, 2-18:1) [vacuolar membrane] <=> 1-phosphatidyl-1D-myo-inositol 3,5-bisphosphate (1-16:0, 2-18:1) [cell envelope]

1357. 1-phosphatidyl-1D-myo-inositol 3,5-bisphosphate (1-16:1, 2-18:1) transport, vacuolar membrane-cell envelope (r_3954)
   1-phosphatidyl-1D-myo-inositol 3,5-bisphosphate (1-16:1, 2-18:1) [vacuolar membrane] <=> 1-phosphatidyl-1D-myo-inositol 3,5-bisphosphate (1-16:1, 2-18:1) [cell envelope]